A KEGG organism pathway
Organism: Anopheles gambiae (malaria mosquito) (Eukaryotes > Animals > Insects > Diptera)
Derived from the reference map by orthology, which does not show that the pathway is active here.

[Reaction sequence 1]
Step 1: 1D-myo-Inositol 1,3,4,5-tetrakisphosphate => 1D-myo-Inositol 1,3,4-trisphosphate. 1D-myo-Inositol 1,3,4,5-tetrakisphosphate + H2O <=> 1D-myo-Inositol 1,3,4-trisphosphate + Orthophosphate (R03430, EC 3.1.3.56). Catalysed by inositol polyphosphate 5-phosphatase INPP5A: 5PtaseI (1272061); inositol polyphosphate 5-phosphatase INPP5J/K: 1280991.
Step 2: 1D-myo-Inositol 1,3,4-trisphosphate => D-myo-Inositol 3,4-bisphosphate. 1D-myo-Inositol 1,3,4-trisphosphate + H2O <=> D-myo-Inositol 3,4-bisphosphate + Orthophosphate (R03427, EC 3.1.3.57). Catalysed by inositol polyphosphate 1-phosphatase: Ipp (1278631).
Step 3: D-myo-Inositol 3,4-bisphosphate => 1D-myo-Inositol 3-phosphate. D-myo-Inositol 3,4-bisphosphate + H2O <=> 1D-myo-Inositol 3-phosphate + Orthophosphate (R04372, EC 3.1.3.66). Catalysed by inositol polyphosphate-4-phosphatase: 3289620.
Step 4: 1D-myo-Inositol 3-phosphate => myo-Inositol. 1D-myo-Inositol 3-phosphate + H2O <=> myo-Inositol + Orthophosphate (R01187, EC 3.1.3.25). Catalysed by myo-inositol-1(or 4)-monophosphatase: 1272576, 1277154.

[Reaction sequence 2 (genes listed for only part of it)]
Step 1: 1-Phosphatidyl-D-myo-inositol => 1-Phosphatidyl-1D-myo-inositol 4-phosphate. ATP + 1-Phosphatidyl-D-myo-inositol <=> ADP + 1-Phosphatidyl-1D-myo-inositol 4-phosphate (R03361, EC 2.7.1.67). Catalysed by phosphatidylinositol 4-kinase A: Pi4KIIIalpha (4577816); phosphatidylinositol 4-kinase type 2: Pi4KIIalpha (1273794); phosphatidylinositol 4-kinase B: fwd (1269716).
Step 2: 1-Phosphatidyl-1D-myo-inositol 4-phosphate => 1-Phosphatidyl-D-myo-inositol 4,5-bisphosphate. Reaction R03469. No gene is listed for this step.
Step 3: 1-Phosphatidyl-D-myo-inositol 4,5-bisphosphate => D-myo-Inositol 1,4,5-trisphosphate. 1-Phosphatidyl-D-myo-inositol 4,5-bisphosphate + H2O <=> D-myo-Inositol 1,4,5-trisphosphate + 1,2-Diacyl-sn-glycerol (R03435, EC 3.1.4.11). Catalysed by phosphatidylinositol phospholipase C, gamma-1: sl (1270776); phosphatidylinositol phospholipase C, beta: Plc21C (1280066), norpA (1281188); phosphatidylinositol phospholipase C, epsilon: 1273433.
Step 4: D-myo-Inositol 1,4,5-trisphosphate => 1D-myo-Inositol 1,3,4,5-tetrakisphosphate. ATP + D-myo-Inositol 1,4,5-trisphosphate <=> ADP + 1D-myo-Inositol 1,3,4,5-tetrakisphosphate (R03433, EC 2.7.1.127). Catalysed by 1D-myo-inositol-triphosphate 3-kinase: 1269360, IP3K1 (1278965).

[Reaction sequence 3 (genes listed for only part of it)]
Step 1: 1D-myo-Inositol 1,3,4-trisphosphate => 1D-myo-Inositol 1,3,4,6-tetrakisphosphate. Reaction R03429. No gene is listed for this step.
Step 2: 1D-myo-Inositol 1,3,4,6-tetrakisphosphate => 1D-myo-Inositol 1,3,4,5,6-pentakisphosphate. ATP + 1D-myo-Inositol 1,3,4,6-tetrakisphosphate <=> ADP + 1D-myo-Inositol 1,3,4,5,6-pentakisphosphate (R03478, EC 2.7.1.140). Catalysed by inositol-polyphosphate multikinase: 1280576, 1280577.
Step 3: 1D-myo-Inositol 1,3,4,5,6-pentakisphosphate => Phytic acid. Phytic acid + ADP <=> 1D-myo-Inositol 1,3,4,5,6-pentakisphosphate + ATP (R05202, EC 2.7.1.158). Catalysed by inositol-pentakisphosphate 2-kinase: Ipk1 (1275549).

[Further reactions]
- 1-Phosphatidyl-D-myo-inositol => Inositol 1-phosphate. 1-Phosphatidyl-D-myo-inositol + H2O <=> Inositol 1-phosphate + 1,2-Diacyl-sn-glycerol (R03332, EC 3.1.4.11). Catalysed by phosphatidylinositol phospholipase C, gamma-1: sl; phosphatidylinositol phospholipase C, beta: Plc21C, norpA; phosphatidylinositol phospholipase C, epsilon: 1273433.
- Inositol 1-phosphate => myo-Inositol. Inositol 1-phosphate + H2O <=> myo-Inositol + Orthophosphate (R01185, EC 3.1.3.25). Catalysed by myo-inositol-1(or 4)-monophosphatase: 1272576, 1277154.
- 3-Oxopropanoate => Acetyl-CoA. 3-Oxopropanoate + CoA + NAD+ <=> Acetyl-CoA + CO2 + NADH + H+ (R00705, EC 1.2.1.18, 1.2.1.27). Catalysed by malonate-semialdehyde dehydrogenase (acetylating) / methylmalonate-semialdehyde dehydrogenase: 1273463.
- 3-Oxopropanoate => Acetyl-CoA. 3-Oxopropanoate + CoA + NADP+ <=> Acetyl-CoA + CO2 + NADPH + H+ (R00706, EC 1.2.1.18). Catalysed by malonate-semialdehyde dehydrogenase (acetylating) / methylmalonate-semialdehyde dehydrogenase: 1273463.
- Glycerone phosphate => D-Glyceraldehyde 3-phosphate. D-Glyceraldehyde 3-phosphate <=> Glycerone phosphate (R01015, EC 5.3.1.1). Catalysed by triosephosphate isomerase (TIM): Tpi (1281542).
- myo-Inositol => D-Glucuronate. myo-Inositol + Oxygen <=> D-Glucuronate + H2O (R01184, EC 1.13.99.1). Catalysed by inositol oxygenase: 1274300.
- myo-Inositol => 1-Phosphatidyl-D-myo-inositol. CDP-diacylglycerol + myo-Inositol <=> CMP + 1-Phosphatidyl-D-myo-inositol (R01802, EC 2.7.8.11). Catalysed by CDP-diacylglycerol--inositol 3-phosphatidyltransferase: Pis (1272850).
- 1-Phosphatidyl-D-myo-inositol => 1-Phosphatidyl-1D-myo-inositol 3-phosphate. ATP + 1-Phosphatidyl-D-myo-inositol <=> ADP + 1-Phosphatidyl-1D-myo-inositol 3-phosphate (R03362, EC 2.7.1.137, 2.7.1.154). Catalysed by phosphatidylinositol 3-kinase: Pi3K59F (1279696); phosphatidylinositol-4-phosphate 3-kinase: Pi3K68D (4577553).
- 1-Phosphatidyl-D-myo-inositol 4,5-bisphosphate => 1-Phosphatidyl-1D-myo-inositol 4-phosphate. 1-Phosphatidyl-D-myo-inositol 4,5-bisphosphate + H2O <=> 1-Phosphatidyl-1D-myo-inositol 4-phosphate + Orthophosphate (R04404, EC 3.1.3.36). Catalysed by inositol polyphosphate 5-phosphatase INPP5B/F: Ocrl (3291116); inositol polyphosphate 5-phosphatase INPP5E: INPP5E (1274817); synaptojanin: Synj (1280512).
- 1-Phosphatidyl-1D-myo-inositol 4-phosphate => 1-Phosphatidyl-1D-myo-inositol 3,4-bisphosphate. ATP + 1-Phosphatidyl-1D-myo-inositol 4-phosphate <=> ADP + 1-Phosphatidyl-1D-myo-inositol 3,4-bisphosphate (R05795, EC 2.7.1.154). Catalysed by phosphatidylinositol-4-phosphate 3-kinase: Pi3K68D.
- 1-Phosphatidyl-1D-myo-inositol 3,4-bisphosphate => 1-Phosphatidyl-1D-myo-inositol 3-phosphate. 1-Phosphatidyl-1D-myo-inositol 3,4-bisphosphate + H2O <=> 1-Phosphatidyl-1D-myo-inositol 3-phosphate + Orthophosphate (R07299, EC 3.1.3.66). Catalysed by inositol polyphosphate-4-phosphatase: 3289620.
- 1-Phosphatidyl-1D-myo-inositol 3-phosphate => 1-Phosphatidyl-1D-myo-inositol 3,5-bisphosphate. ATP + 1-Phosphatidyl-1D-myo-inositol 3-phosphate <=> ADP + 1-Phosphatidyl-1D-myo-inositol 3,5-bisphosphate (R05802, EC 2.7.1.150). Catalysed by 1-phosphatidylinositol-3-phosphate 5-kinase: fab1 (1274924).
- 1-Phosphatidyl-1D-myo-inositol 3,5-bisphosphate => 1-Phosphatidyl-1D-myo-inositol 5-phosphate. 1-Phosphatidyl-1D-myo-inositol 3,5-bisphosphate + H2O <=> 1-Phosphatidyl-1D-myo-inositol 5-phosphate + Orthophosphate (R10928, EC 3.1.3.95). Catalysed by myotubularin-related protein 1/2: mtm (4578166); myotubularin-related protein 3/4: 1281570; myotubularin-related protein 6/7/8: Mtmr6 (1276048); myotubularin-related protein 14: EDTP (1279242).
- 1-Phosphatidyl-D-myo-inositol 4,5-bisphosphate => Phosphatidylinositol-3,4,5-trisphosphate. ATP + 1-Phosphatidyl-D-myo-inositol 4,5-bisphosphate <=> ADP + Phosphatidylinositol-3,4,5-trisphosphate (R04545, EC 2.7.1.153). Catalysed by phosphatidylinositol-4,5-bisphosphate 3-kinase catalytic subunit alpha/beta/delta: Pi3K92E (1272257).
- Phosphatidylinositol-3,4,5-trisphosphate => 1-Phosphatidyl-1D-myo-inositol 3,4-bisphosphate. Phosphatidylinositol-3,4,5-trisphosphate + H2O <=> 1-Phosphatidyl-1D-myo-inositol 3,4-bisphosphate + Orthophosphate (R09827, EC 3.1.3.36). Catalysed by inositol polyphosphate 5-phosphatase INPP5B/F: Ocrl; inositol polyphosphate 5-phosphatase INPP5E: INPP5E; synaptojanin: Synj.
- 1-Phosphatidyl-1D-myo-inositol 3,5-bisphosphate => 1-Phosphatidyl-1D-myo-inositol 3-phosphate. 1-Phosphatidyl-1D-myo-inositol 3,5-bisphosphate + H2O <=> 1-Phosphatidyl-1D-myo-inositol 3-phosphate + Orthophosphate (R12124, EC 3.1.3.-). Catalysed by phosphatidylinositol 3,5-bisphosphate 5-phosphatase: FIG4 (1274625).
- 1-Phosphatidyl-1D-myo-inositol 4-phosphate => 1-Phosphatidyl-D-myo-inositol. 1-Phosphatidyl-1D-myo-inositol 4-phosphate + H2O <=> 1-Phosphatidyl-D-myo-inositol + Orthophosphate (R11680, EC 3.1.3.-). Catalysed by phosphatidylinositol 4-phosphatase: Sac1 (1277408); phosphatidylinositol 4-phosphatase: sp3 (1271756).
- D-myo-Inositol 1,4,5-trisphosphate => 1D-myo-Inositol 1,4-bisphosphate. D-myo-Inositol 1,4,5-trisphosphate + H2O <=> 1D-myo-Inositol 1,4-bisphosphate + Orthophosphate (R03394, EC 3.1.3.56). Catalysed by inositol polyphosphate 5-phosphatase INPP5A: 5PtaseI; inositol polyphosphate 5-phosphatase INPP5J/K: 1280991.
- 1D-myo-Inositol 1,4-bisphosphate => myo-Inositol 4-phosphate. 1D-myo-Inositol 1,4-bisphosphate + H2O <=> myo-Inositol 4-phosphate + Orthophosphate (R03393, EC 3.1.3.57). Catalysed by inositol polyphosphate 1-phosphatase: Ipp.
- myo-Inositol 4-phosphate => myo-Inositol. myo-Inositol 4-phosphate + H2O <=> myo-Inositol + Orthophosphate (R01186, EC 3.1.3.25). Catalysed by myo-inositol-1(or 4)-monophosphatase: 1272576, 1277154.
- D-myo-Inositol 1,4,5-trisphosphate => 1D-myo-Inositol 1,4,5,6-tetrakisphosphate. ATP + D-myo-Inositol 1,4,5-trisphosphate <=> ADP + 1D-myo-Inositol 1,4,5,6-tetrakisphosphate (R05800, EC 2.7.1.151). Catalysed by inositol-polyphosphate multikinase: 1280576, 1280577.
- 1D-myo-Inositol 1,4,5,6-tetrakisphosphate => 1D-myo-Inositol 1,3,4,5,6-pentakisphosphate. ATP + 1D-myo-Inositol 1,4,5,6-tetrakisphosphate <=> ADP + 1D-myo-Inositol 1,3,4,5,6-pentakisphosphate (R05801, EC 2.7.1.151). Catalysed by inositol-polyphosphate multikinase: 1280576, 1280577.
- 1D-myo-Inositol 1,3,4,5-tetrakisphosphate => D-myo-Inositol 1,4,5-trisphosphate. 1D-myo-Inositol 1,3,4,5-tetrakisphosphate + H2O <=> D-myo-Inositol 1,4,5-trisphosphate + Orthophosphate (R03434, EC 3.1.3.62). Catalysed by multiple inositol-polyphosphate phosphatase / 2,3-bisphosphoglycerate 3-phosphatase: Mipp1 (1270123), Mipp2 (1274214).
- Phytic acid => 1-Diphosinositol pentakisphosphate. ATP + Phytic acid <=> ADP + 1-Diphosinositol pentakisphosphate (R05799, EC 2.7.4.24). Catalysed by inositol-hexakisphosphate/diphosphoinositol-pentakisphosphate 1-kinase: l(1)G0196 (1270436).
- 1-Diphosinositol pentakisphosphate => 1D-myo-Inositol 1,5-bis(diphosphate) 2,3,4,6-tetrakisphosphate. ATP + 1-Diphosinositol pentakisphosphate <=> ADP + 1D-myo-Inositol 1,5-bis(diphosphate) 2,3,4,6-tetrakisphosphate (R10548, EC 2.7.4.21). Catalysed by inositol-hexakisphosphate 5-kinase: Ip6k (1272608).
- Phytic acid => 5-PP-InsP5. ATP + Phytic acid <=> ADP + 5-PP-InsP5 (R09087, EC 2.7.4.21). Catalysed by inositol-hexakisphosphate 5-kinase: Ip6k.
- 5-PP-InsP5 => 1D-myo-Inositol 1,5-bis(diphosphate) 2,3,4,6-tetrakisphosphate. ATP + 5-PP-InsP5 <=> ADP + 1D-myo-Inositol 1,5-bis(diphosphate) 2,3,4,6-tetrakisphosphate (R08964, EC 2.7.4.24). Catalysed by inositol-hexakisphosphate/diphosphoinositol-pentakisphosphate 1-kinase: l(1)G0196.
- D-Glucose 6-phosphate <=> 1D-myo-Inositol 3-phosphate (R07324, EC 5.5.1.4). Catalysed by myo-inositol-1-phosphate synthase: Inos (1280818).

[Compounds on the reference map, across all species]
Acetyl-CoA; D-Glucose 6-phosphate; Glycerone phosphate; D-Glyceraldehyde 3-phosphate; myo-Inositol; D-Glucuronate; 3-Oxopropanoate; D-Tagaturonate; 1,2-Diacyl-sn-glycerol; 2,4,6/3,5-Pentahydroxycyclohexanone; Inositol 1-phosphate; 1-Phosphatidyl-D-myo-inositol; Phytic acid; 1D-myo-Inositol 1,4-bisphosphate; 1D-myo-Inositol 1,3,4-trisphosphate; D-myo-Inositol 1,4,5-trisphosphate; 1D-myo-Inositol 1,3,4,5-tetrakisphosphate; 1-Phosphatidyl-1D-myo-inositol 4-phosphate; 1D-myo-Inositol 1,3,4,5,6-pentakisphosphate; myo-Inositol 4-phosphate; D-Bornesitol; L-Bornesitol; 1D-myo-Inositol 3-phosphate; D-myo-Inositol 1,3-bisphosphate; D-myo-Inositol 3,4-bisphosphate; 3D-3,5/4-Trihydroxycyclohexane-1,2-dione; 1D-myo-Inositol 1,3,4,6-tetrakisphosphate; 1D-myo-Inositol 3,4,5,6-tetrakisphosphate; 1-Phosphatidyl-1D-myo-inositol 3-phosphate; D-myo-Inositol 1,2,4,5,6-pentakisphosphate; Inositol 1,2,3,5,6-pentakisphosphate; 1-Phosphatidyl-D-myo-inositol 4,5-bisphosphate; Phosphatidylinositol-3,4,5-trisphosphate; scyllo-Inositol; 2-Deoxy-5-keto-D-gluconic acid; 2-Deoxy-5-keto-D-gluconic acid 6-phosphate; 1-Diphosinositol pentakisphosphate; 5-PP-InsP5; 1-Phosphatidyl-1D-myo-inositol 3,4-bisphosphate; 1D-myo-Inositol 1,4,5,6-tetrakisphosphate; 1-Phosphatidyl-1D-myo-inositol 3,5-bisphosphate; 1-Phosphatidyl-1D-myo-inositol 5-phosphate; 5-Deoxy-D-glucuronate; CDP-1L-myo-inositol; Bis(1L-myo-inositol)-3,1'-phosphate 1-phosphate; 1D-chiro-Inositol; 1-Keto-D-chiro-inositol; 1D-myo-Inositol 1,5-bis(diphosphate) 2,3,4,6-tetrakisphosphate; 3-Dehydro-scyllo-inosose; 5-Dehydro-L-gluconate

This pathway is Inositol phosphate metabolism - Anopheles gambiae (malaria mosquito).
KEGG pathway aga00562
Class: Metabolism > Carbohydrate metabolism

[Modules complete in this genome]
- Inositol phosphate metabolism, Ins(1,3,4,5)P4 => Ins(1,3,4)P3 => myo-inositol (M00131)

[Related pathways]
- Glycolysis / Gluconeogenesis; Citrate cycle (TCA cycle); Pentose and glucuronate interconversions; Glycerophospholipid metabolism
